Lateral root development

Organism: Helianthus annuus
Source: Plant Reactome R-HAN-9030693; GO: lateral root development (GO:0048527)

Inferred computationally, by protein orthology, from the curated rice pathway; names of forms and residue numbers follow that pathway's proteins.

Part of: Root structure development
Contains the pathways:
- Lateral root initiation (followed by: Lateral root emergence)
- Lateral root emergence

Genes (sub-pathways included) (11): LOC110870922, LOC110884202, LOC110884203, LOC110900225, LOC110910197, LOC110910330, LOC110911772, LOC110930980, LOC110937249, LOC110943025, LOC118489221